Pathway: Pantothenate and CoA biosynthesis - Mycoplasmopsis anatis
KEGG pathway mani00770
Organism: Mycoplasmopsis anatis (Prokaryotes > Bacteria > Mycoplasmatota > Mycoplasmopsis)
Projected from a reference pathway through KEGG orthologs, so not all of it need apply to this organism.
Only part of this genome's gene assignments is listed here.
Class: Metabolism > Metabolism of cofactors and vitamins

Reactions:
D-4'-Phosphopantothenate => (R)-4'-Phosphopantothenoyl-L-cysteine. CTP + D-4'-Phosphopantothenate + L-Cysteine <=> CMP + Diphosphate + (R)-4'-Phosphopantothenoyl-L-cysteine (R04231, EC 6.3.2.5). Catalysed by phosphopantothenoylcysteine decarboxylase / phosphopantothenate---cysteine ligase: coaBC (DP067_01450).
(R)-4'-Phosphopantothenoyl-L-cysteine => Pantetheine 4'-phosphate. (R)-4'-Phosphopantothenoyl-L-cysteine <=> Pantetheine 4'-phosphate + CO2 (R03269, EC 4.1.1.36). Catalysed by phosphopantothenoylcysteine decarboxylase / phosphopantothenate---cysteine ligase: coaBC.

Modules complete in this genome:
Coenzyme A biosynthesis, pantothenate => CoA (M00120)
